# Glycosaminoglycan biosynthesis - chondroitin sulfate / dermatan sulfate - Aedes albopictus (Asian tiger mosquito)
KEGG pathway aalb00532
Organism: Aedes albopictus (Asian tiger mosquito) (Eukaryotes > Animals > Insects > Diptera)
Projected from a reference pathway through KEGG orthologs, so not all of it need apply to this organism.
Class: Metabolism > Glycan biosynthesis and metabolism

[Glycosaminoglycan biosynthesis, linkage tetrasaccharide (module M00057, complete in this genome)]
1. [Protein]-L-serine => (Xyl)1 (Ser)1. UDP-D-xylose + [Protein]-L-serine <=> UDP + G00154 (R05925, EC 2.4.2.26). Catalysed by protein xylosyltransferase: oxt (109621710).
2. (Xyl)1 (Ser)1 => (Gal)1 (Xyl)1 (Ser)1. UDP-D-galactose + G00154 <=> UDP + G00155 (R05926, EC 2.4.1.133). Catalysed by xylosylprotein 4-beta-galactosyltransferase: beta4GalT7 (109411740).
3. (Gal)1 (Xyl)1 (Ser)1 => (Gal)2 (Xyl)1 (Ser)1. UDP-D-galactose + G00155 <=> UDP + G00156 (R05927, EC 2.4.1.134). Catalysed by galactosylxylosylprotein 3-beta-galactosyltransferase: 109419591.
4. (Gal)2 (Xyl)1 (Ser)1 => (Gal)2 (GlcA)1 (Xyl)1 (Ser)1. UDP-D-glucuronate + G00156 <=> UDP + G00157 (R05928, EC 2.4.1.135). Catalysed by galactosylgalactosylxylosylprotein 3-beta-glucuronosyltransferase 3: GlcAT-I (109429162).

[Glycosaminoglycan biosynthesis, chondroitin sulfate backbone (module M00058, complete in this genome)]
1. (Gal)2 (GlcA)1 (Xyl)1 (Ser)1 => (Gal)2 (GalNAc)1 (GlcA)1 (Xyl)1 (Ser)1. UDP-N-acetyl-D-galactosamine + G00157 <=> UDP + G00158 (R05929, EC 2.4.1.174). Catalysed by chondroitin sulfate N-acetylgalactosaminyltransferase 1/2: 109398311, Csgalnact (109419701).
2. (Gal)2 (GalNAc)1 (GlcA)1 (Xyl)1 (Ser)1 => (Gal)2 (GalNAc)1 (GlcA)2 (Xyl)1 (Ser)1. UDP-D-glucuronate + G00158 <=> UDP + G00159 (R05931, EC 2.4.1.226). Catalysed by chondroitin polymerizing factor: 109427492; chondroitin sulfate synthase: 109402639, 109413155.
3. (Gal)2 (GalNAc)1 (GlcA)2 (Xyl)1 (Ser)1 => (Gal)2 (GalNAc)2 (GlcA)2 (Xyl)1 (Ser)1. UDP-N-acetyl-D-galactosamine + G00159 <=> UDP + G00160 (R05932, EC 2.4.1.175). Catalysed by chondroitin polymerizing factor: 109427492; chondroitin sulfate synthase: 109402639, 109413155.

[Other genes on the map]
* 109429538: carbohydrate sulfotransferase 11 [K01017; EC 2.8.2.5]
* 109621275: carbohydrate sulfotransferase 11 [K01017; EC 2.8.2.5]
* 109409366: carbohydrate sulfotransferase 5 [K01020; EC 2.8.2.17]
* 109419091: LOW QUALITY PROTEIN: carbohydrate sulfotransferase 5 [K01020; EC 2.8.2.17]
* 115253815: carbohydrate sulfotransferase 5-like [K01020; EC 2.8.2.17]

[Modules complete in this genome]
* Glycosaminoglycan biosynthesis, linkage tetrasaccharide (M00057)
* Glycosaminoglycan biosynthesis, chondroitin sulfate backbone (M00058)
